Alpha-ribazole biosynthesis in Jiella endophytica

Class: Nucleoside biosynthesis. Proteins placed by automatic annotation (unreviewed entries).

Sub-pathway: alpha-ribazole from 5,6-dimethylbenzimidazole
Step 1 of 2: nicotinate-nucleotide--dimethylbenzimidazole phosphoribosyltransferase (EC 2.4.2.21). Genes: cobT (E3C22_13780, A0A4Y8RG78)
  5,6-dimethylbenzimidazole + nicotinate beta-D-ribonucleotide = alpha-ribazole 5'-phosphate + nicotinate + H(+) [RHEA:11196]
